Organism: Sorghum bicolor
Source: MapMan bin assignment (PLAZA 5.0)

Genes assigned to this bin (2):
- LOC8056136 (vacuolar protein sorting-associated protein 53 A)
- LOC8061450 (transcription repressor OFP8)

MapMan bin: Cell wall organisation > cell wall proteins > hydroxyproline-rich glycoprotein activities > arabinogalactan-protein activities > lysine-rich arabinogalactan protein
Identifier: 21.4.1.1.2
Parent bin: Cell wall organisation > cell wall proteins > hydroxyproline-rich glycoprotein activities > arabinogalactan-protein activities
